A KEGG organism pathway
Organism: Thermospira aquatica (Prokaryotes > Bacteria > Spirochaetota > Thermospira)
Derived from the reference map by orthology, which does not show that the pathway is active here.
Only part of this genome's gene assignments is listed here.

Reaction sequence 1:
Step 1: L-Aspartate => 4-Phospho-L-aspartate. ATP + L-Aspartate <=> ADP + 4-Phospho-L-aspartate (R00480, EC 2.7.2.4). Catalysed by aspartate kinase: KDW03_01110.
Step 2: 4-Phospho-L-aspartate => L-Aspartate 4-semialdehyde. L-Aspartate 4-semialdehyde + Orthophosphate + NADP+ <=> 4-Phospho-L-aspartate + NADPH + H+ (R02291, EC 1.2.1.11). Catalysed by aspartate-semialdehyde dehydrogenase: asd (KDW03_04870).
Step 3: L-Aspartate 4-semialdehyde => (2S,4S)-4-Hydroxy-2,3,4,5-tetrahydrodipicolinate. L-Aspartate 4-semialdehyde + Pyruvate <=> (2S,4S)-4-Hydroxy-2,3,4,5-tetrahydrodipicolinate + H2O (R10147, EC 4.3.3.7). Catalysed by 4-hydroxy-tetrahydrodipicolinate synthase: KDW03_12060.
Step 4: (2S,4S)-4-Hydroxy-2,3,4,5-tetrahydrodipicolinate => 2,3,4,5-Tetrahydrodipicolinate. 2,3,4,5-Tetrahydrodipicolinate + NAD+ + H2O <=> (2S,4S)-4-Hydroxy-2,3,4,5-tetrahydrodipicolinate + NADH + H+ (R04198, EC 1.17.1.8). Catalysed by 4-hydroxy-tetrahydrodipicolinate reductase: KDW03_06775. Alternatively: 2,3,4,5-Tetrahydrodipicolinate + NADP+ + H2O <=> (2S,4S)-4-Hydroxy-2,3,4,5-tetrahydrodipicolinate + NADPH + H+ (R04199, EC 1.17.1.8). Catalysed by 4-hydroxy-tetrahydrodipicolinate reductase: KDW03_06775.
Step 5: 2,3,4,5-Tetrahydrodipicolinate <=> LL-2,6-Diaminoheptanedioate. LL-2,6-Diaminoheptanedioate + 2-Oxoglutarate <=> 2,3,4,5-Tetrahydrodipicolinate + L-Glutamate + H2O (R07613, EC 2.6.1.83). Catalysed by LL-diaminopimelate aminotransferase: KDW03_03840.
Step 6: LL-2,6-Diaminoheptanedioate <=> meso-2,6-Diaminoheptanedioate (R02735, EC 5.1.1.7). Catalysed by diaminopimelate epimerase: KDW03_04585.
Step 7: meso-2,6-Diaminoheptanedioate => L-Lysine. meso-2,6-Diaminoheptanedioate <=> L-Lysine + CO2 (R00451, EC 4.1.1.20). Catalysed by diaminopimelate decarboxylase: lysA (KDW03_10665).

Further reactions:
- N-Succinyl-2-L-amino-6-oxoheptanedioate <=> N-Succinyl-LL-2,6-diaminoheptanedioate. N-Succinyl-LL-2,6-diaminoheptanedioate + 2-Oxoglutarate <=> N-Succinyl-2-L-amino-6-oxoheptanedioate + L-Glutamate (R04475, EC 2.6.1.17). Catalysed by acetylornithine/N-succinyldiaminopimelate aminotransferase: KDW03_06300.
- meso-2,6-Diaminoheptanedioate => UDP-N-acetylmuramoyl-L-alanyl-gamma-D-glutamyl-meso-2,6-diaminopimelate. ATP + UDP-N-acetylmuramoyl-L-alanyl-D-glutamate + meso-2,6-Diaminoheptanedioate <=> ADP + Orthophosphate + UDP-N-acetylmuramoyl-L-alanyl-gamma-D-glutamyl-meso-2,6-diaminopimelate (R02788, EC 6.3.2.13). Catalysed by UDP-N-acetylmuramoyl-L-alanyl-D-glutamate--2,6-diaminopimelate ligase: KDW03_05195.
- L-Homoserine <=> L-Aspartate 4-semialdehyde. L-Homoserine + NAD+ <=> L-Aspartate 4-semialdehyde + NADH + H+ (R01773, EC 1.1.1.3). Catalysed by homoserine dehydrogenase: KDW03_10420.
- L-Homoserine <=> L-Aspartate 4-semialdehyde. L-Homoserine + NADP+ <=> L-Aspartate 4-semialdehyde + NADPH + H+ (R01775, EC 1.1.1.3). Catalysed by homoserine dehydrogenase: KDW03_10420.

Name of this pathway: Lysine biosynthesis - Thermospira aquatica
KEGG pathway taqu00300
Class: Metabolism > Amino acid metabolism

Modules complete in this genome:
- Lysine biosynthesis, DAP aminotransferase pathway, aspartate => lysine (M00527)
